L-proline degradation into L-glutamate in Puccinia sorghi

Class: Amino-acid degradation. Proteins placed by automatic annotation (unreviewed entries).

Sub-pathway: L-glutamate from L-proline
Step 2 of 2: L-glutamate gamma-semialdehyde dehydrogenase (EC 1.2.1.88). Genes: pruA (VP01_1642g6, A0A0L6VGM9)
  L-glutamate 5-semialdehyde + NAD(+) + H2O = L-glutamate + NADH + 2 H(+) [RHEA:30235]
